MapMan bin: Lipid metabolism > lipid degradation > glycerol metabolism > NAD-dependent glycerol-3-phosphate dehydrogenase
Species: Aegilops tauschii
Database: MapMan bin assignment (PLAZA 5.0)
Identifier: 5.7.4.3
Parent bin: Lipid metabolism > lipid degradation > glycerol metabolism

Genes assigned to this bin (3):
- AET1Gv20740900
- AET3Gv20751700
- AET3Gv21092300
